Organism: Paenibacillus rhizovicinus. Proteins placed by automatic annotation (unreviewed entries).

Sub-pathway: D-fructose 6-phosphate from D-ribulose 5-phosphate and formaldehyde
Step 1 of 2: 3-hexulose-6-phosphate synthase (EC 4.1.2.43). Genes: hxlA (GZH47_09140, A0A6C0NXP6)
  D-ribulose 5-phosphate + formaldehyde = D-arabino-hex-3-ulose 6-phosphate [RHEA:25201]

Pathway: formaldehyde assimilation via RuMP pathway (one-carbon metabolism) in Paenibacillus rhizovicinus.
